Organism: Mariniradius saccharolyticus AK6. Proteins placed by automatic annotation (unreviewed entries).

Member: 3-hydroxyacyl-CoA dehydrogenase (EC 1.1.1.35). Genes: C943_00935 (M7XEH4)
  a (3S)-3-hydroxyacyl-CoA + NAD(+) = a 3-oxoacyl-CoA + NADH + H(+) [RHEA:22432]

Pathway: fatty acid beta-oxidation (lipid metabolism) in Mariniradius saccharolyticus AK6.
